Selenocysteinyl-tRNA(Sec) biosynthesis in Pyronema omphalodes CBS 100304

Class: Aminoacyl-tRNA biosynthesis. Proteins placed by automatic annotation (unreviewed entries).

Other members. Genes: PCON_06129 (U4KX38), PCON_12864 (U4LKS4)
